Fatty acid biosynthesis in Trujillonella endophytica

Class: Lipid metabolism. Proteins placed by automatic annotation (unreviewed entries).

Member: beta-ketoacyl-[acyl-carrier-protein] synthase III (EC 2.3.1.180). Genes: fabH (SAMN05660991_03774, A0A1H8VSB9)
  malonyl-[ACP] + acetyl-CoA + H(+) = 3-oxobutanoyl-[ACP] + CO2 + CoA [RHEA:12080]
Other members. Genes: acpP (SAMN05660991_03775, A0A1H8VSR9), SAMN05660991_04332 (A0A1H8WE17)
